AGORA2 Geobacillus stearothermophilus ATCC 7953: Folate metabolism
Organism: Geobacillus stearothermophilus ATCC 7953
24 reactions and 17 genes.
Reactions are grouped by the subsystem they have in other AGORA2 strains.

- chorismate + L-glutamine → 4-amino-4-deoxychorismate + L-glutamate in the cytoplasm. 4-amino-4-deoxychorismate synthase (EC 2.6.1.85), encoded by g.241233.CDS.482 or g.241233.CDS.482 or g.241233.CDS.579. MetaNetX MNXR30623.
- 4-amino-4-deoxychorismate → 4-Aminobenzoate + H+ + Pyruvate in the cytoplasm. 4-aminobenzoate synthase (EC 4.1.3.38), encoded by g.241233.CDS.7. MetaNetX MNXR467.
- 2-Amino-4-hydroxy-6-hydroxymethyl-7,8-dihydropteridine + 4-Aminobenzoate → Dihydropteroate + H2O in the cytoplasm. dihydropteroate synthase (EC 2.5.1.15), encoded by g.241233.CDS.907. MetaNetX MNXR1587.
- ATP + Dihydropteroate + L-glutamate → ADP + 7,8-Dihydrofolate + H+ + phosphate in the cytoplasm. dihydrofolate synthase (EC 6.3.2.12), encoded by g.241233.CDS.267 and g.241233.CDS.267. MetaNetX MNXR32670.
- 7,8-Dihydrofolate + NADP+ ⇌ Folate + NADPH in the cytoplasm. dihydrofolate reductase (EC 1.5.1.3), encoded by g.241233.CDS.558. MetaNetX MNXR2269.
- 7,8-Dihydrofolate + H+ + NADPH ⇌ NADP+ + 5,6,7,8-Tetrahydrofolate in the cytoplasm. Dihydrofolate Reductase (EC 1.5.1.3), encoded by g.241233.CDS.558. Rhea 15012; KEGG R00939; MetaNetX MNXR97401.
- ATP + L-glutamate + 5,6,7,8-Tetrahydrofolate → ADP + H+ + phosphate + Tetrahydrofolyl-[Glu](2) in the cytoplasm. TetrahydrofolateL-glutamate gamma-ligase (ADP-forming) (EC 6.3.2.17), encoded by g.241233.CDS.267 and g.241233.CDS.267. MetaNetX MNXR82872.
- 5-Formiminotetrahydrofolate + L-glutamate ⇌ N-Formimidoyl-L-glutamate + H+ + 5,6,7,8-Tetrahydrofolate in the cytoplasm. Glutamate formiminotransferase (EC 2.1.2.5) @ Glutamate formyltransferase, encoded by g.241233.CDS.1897. MetaNetX MNXR32839.
- Glycine + NAD+ + 5,6,7,8-Tetrahydrofolate → CO2 + 5,10-Methylenetetrahydrofolate + NADH + Ammonium in the cytoplasm. Glycine Cleavage System (EC 2.1.2.10), encoded by g.241233.CDS.2249. MetaNetX MNXR83036.
- 5-Methyltetrahydrofolate + NADP+ ⇌ 2 H+ + 5,10-Methylenetetrahydrofolate + NADPH in the cytoplasm. methylenetetrahydrofolate reductase NADPH2 (EC 1.5.1.20), encoded by g.241233.CDS.610. MetaNetX MNXR3645.
- 5,10-Methylenetetrahydrofolate + NADP+ ⇌ 5,10-Methenyltetrahydrofolate + NADPH in the cytoplasm. Methylenetetrahydrofolate Dehydrogenase (NADP) (EC 1.5.1.5), encoded by g.241233.CDS.1941 and g.241233.CDS.1941. Rhea 22815; KEGG R01220; MetaNetX MNXR101749.
- 5-formyltetrahydrofolate(2-) + H+ ⇌ H2O + 5,10-Methenyltetrahydrofolate in the cytoplasm. aminomethyltransferase, encoded by g.241233.CDS.2249. MetaNetX MNXR2272.
- H2O + 5,10-Methenyltetrahydrofolate ⇌ 10-Formyltetrahydrofolate + H+ in the cytoplasm. Methenyltetrahydrofolate Cyclohydrolase (EC 3.5.4.9), encoded by g.241233.CDS.1941 and g.241233.CDS.1941. Rhea 23703; KEGG R01655; MetaNetX MNXR101748.
- 10-Formyltetrahydrofolate + ATP + 4 L-glutamate → 10-formyltetrahydrofolate-[Glu](5) + ADP + 3 H2O + H+ + phosphate in the cytoplasm. Folylpolyglutamate Synthetase (10Fthf) (EC 6.3.2.17), encoded by g.241233.CDS.267 and g.241233.CDS.267. MetaNetX MNXR81305.
- 10-Formyltetrahydrofolate + H2O → Formate + H+ + 5,6,7,8-Tetrahydrofolate in the cytoplasm. formyltetrahydrofolate deformylase (EC 3.5.1.10), encoded by g.241233.CDS.676. MetaNetX MNXR2317.
- 2-Amino-4-hydroxy-6-hydroxymethyl-7,8-dihydropteridine diphosphate + 4-Aminobenzoate → Dihydropteroate + Diphosphate in the cytoplasm. dihydropteroate synthase (EC 2.5.1.15), encoded by g.241233.CDS.907. MetaNetX MNXR69004.
- 7,8-dihydroneopterin 3-triphosphate(4-) + 3 H2O → Dihydroneopterin + 2 H+ + 3 phosphate in the cytoplasm. alkaline phosphatase (Dihydroneopterin) (EC 3.1.3.1), encoded by g.241233.CDS.2399. MetaNetX MNXR603.
- Dihydroneopterin → 2-Amino-4-hydroxy-6-hydroxymethyl-7,8-dihydropteridine + glycolaldehyde in the cytoplasm. dihydroneopterin aldolase (EC 4.1.2.25), encoded by g.241233.CDS.258. MetaNetX MNXR1567.
- 2-Amino-4-hydroxy-6-hydroxymethyl-7,8-dihydropteridine + ATP → 2-Amino-4-hydroxy-6-hydroxymethyl-7,8-dihydropteridine diphosphate + AMP + H+ in the cytoplasm. 2-amino-4-hydroxy-6-hydroxymethyldihydropteridine diphosphokinase (EC 2.7.6.3), encoded by g.241233.CDS.169. MetaNetX MNXR55638.
- 5-formyltetrahydrofolate(2-) + ATP → ADP + 5,10-Methenyltetrahydrofolate + phosphate in the cytoplasm. 5-Formethyltetrahydrofolate Cyclo-Ligase (EC 6.3.3.2), encoded by g.241233.CDS.1653. Rhea 10491; KEGG R02301; MetaNetX MNXR99668.
- GTP + H2O → Formamidopyrimidine nucleoside triphosphate in the cytoplasm. GTP 7, 8-8, 9-Dihydrolase (EC 3.5.4.16), encoded by g.241233.CDS.724 or g.241233.CDS.2096. MetaNetX MNXR2834.
- Formamidopyrimidine nucleoside triphosphate + H2O → 2,5-Diaminopyrimidine nucleoside triphosphate + Formate + H+ in the cytoplasm. Formamidopyrimidine Nucleoside Triphosphate 7, 8-8, 9-Dihydrolase (EC 3.5.4.16), encoded by g.241233.CDS.724 or g.241233.CDS.2096. MetaNetX MNXR85297.
- 2,5-Diaminopyrimidine nucleoside triphosphate → 2,5-Diamino-6-(5-triphosphoryl-3,4-trihydroxy-2-oxopentyl)- amino-4-oxopyrimidine in the cytoplasm. GTP 7, 8-8, 9-Dihydrolase (EC 3.5.4.16), encoded by g.241233.CDS.724 or g.241233.CDS.2096. MetaNetX MNXR74388.
- 7,8-dihydroneopterin 3-triphosphate(4-) + H2O → 2,5-Diamino-6-(5-triphosphoryl-3,4-trihydroxy-2-oxopentyl)- amino-4-oxopyrimidine in the cytoplasm. 2-Amino-4-Hydroxy-6- (Erythro-1, 2, 3-Trihydroxypropyl) Dihydropteridine Triphosphate 7, 8-8, 9-Dihydrolase (EC 3.5.4.16), encoded by g.241233.CDS.724 or g.241233.CDS.2096. MetaNetX MNXR74304.